Carbohydrate-active enzymes of one genome, by CAZy family (locus or protein name [GenBank protein]).
Glycoside Hydrolases (GH) in 64 proteins; GlycosylTransferases (GT) in 47 proteins; Polysaccharide Lyases (PL) in 2 proteins; Carbohydrate Esterases (CE) in 4 proteins; Auxiliary Activitys (AA) in 1 proteins; Carbohydrate-Binding Modules (CBM) in 15 proteins

GH1
  DVA43_00975 [AXF58230.1]
  DVA43_23410 [AXF62270.1]
  DVA43_17675 [AXF61241.1]
  DVA43_22945 [AXF62184.1]
  DVA43_22740 [AXF62148.1]
GH1+GT4
  DVA43_06400 [AXF62509.1]
GH2
  DVA43_12570 [AXF60313.1]
  DVA43_05310 [AXF58998.1]
GH3
  DVA43_02295 [AXF58464.1]
  DVA43_09010 [AXF59679.1]
  DVA43_08120 [AXF59515.1]
GH4
  DVA43_00545 [AXF58153.1]
  DVA43_08295 [AXF59546.1]
GH8
  DVA43_21275 [AXF61888.1]
GH13
  DVA43_03205 [AXF58626.1]
  DVA43_15340 (TreC) [AXF60816.1]
  DVA43_06370 (TreY) [AXF59190.1]
  DVA43_16840 [AXF61086.1]
GH15
  DVA43_13115 [AXF60417.1]
GH18
  DVA43_08455 [AXF59577.1]
GH18+CBM5+CBM5
  DVA43_10310 [AXF62541.1]
GH19
  DVA43_00905 [AXF58218.1]
GH19+CBM73
  DVA43_10300 [AXF59913.1]
GH20
  DVA43_15320 [AXF60812.1]
GH23
  DVA43_00375 [AXF58121.1]
  DVA43_00850 [AXF58209.1]
  DVA43_14470 [AXF60664.1]
  DVA43_22355 [AXF62082.1]
  DVA43_10305 [AXF59914.1]
  DVA43_04155 [AXF58796.1]
GH23+CBM50+CBM50
  DVA43_13430 [AXF60475.1]
GH24
  DVA43_06960 [AXF59299.1]
  DVA43_24110 [AXF62392.1]
  DVA43_08720 [AXF59626.1]
  DVA43_21665 [AXF61963.1]
  DVA43_17420 [AXF61196.1]
GH28
  DVA43_02300 [AXF58465.1]
GH31
  DVA43_18245 [AXF61342.1]
  DVA43_17180 [AXF61152.1]
GH32
  DVA43_21830 [AXF61989.1]
GH33
  DVA43_06655 [AXF59241.1]
GH36
  DVA43_18355 [AXF61364.1]
GH37
  DVA43_19200 [AXF61513.1]
GH43
  DVA43_13945 [AXF60564.1]
GH43+CBM91
  DVA43_15270 [AXF60802.1]
GH73
  DVA43_09150 [AXF59706.1]
GH77
  DVA43_19670 [AXF61596.1]
GH88
  DVA43_22070 [AXF62035.1]
GH102
  DVA43_23080 [AXF62207.1]
GH103
  DVA43_23480 [AXF62284.1]
GH105
  DVA43_03600 [AXF58694.1]
  DVA43_14945 [AXF60743.1]
GH127
  DVA43_16865 [AXF61091.1]
GH154
  DVA43_22060 [AXF62033.1]
GH186
  DVA43_09315 (MdoG) [AXF59734.1]
  DVA43_05695 [AXF59060.1]
GHnc
  DVA43_16830 [AXF61085.1]
  DVA43_09060 [AXF59689.1]
GT1
  DVA43_23215 [AXF62233.1]
GT2
  DVA43_02725 (WcaE) [AXF58543.1]
  DVA43_03190 [AXF58624.1]
  DVA43_02825 [AXF58562.1]
  DVA43_02830 [AXF58563.1]
  DVA43_16995 [AXF61117.1]
  DVA43_05545 (fragment) [AXF59034.1]
  DVA43_05340 [AXF59004.1]
  DVA43_17065 [AXF61130.1]
  DVA43_15965 [AXF60925.1]
  DVA43_02705 (WcaA) [AXF62466.1]
  DVA43_08600 [AXF62526.1]
  DVA43_13255 [AXF60445.1]
  DVA43_17045 [AXF61127.1]
  DVA43_09310 [AXF59733.1]
  DVA43_21255 (BcsA) [AXF61884.1]
  DVA43_24250 [AXF62419.1]
GT4
  DVA43_02750 (WcaI) [AXF58548.1]
  DVA43_02840 [AXF58565.1]
  DVA43_02780 (WcaL) [AXF58554.1]
  DVA43_02845 [AXF58566.1]
  DVA43_17035 [AXF61125.1]
  DVA43_15955 [AXF60923.1]
  DVA43_17030 [AXF61124.1]
  DVA43_15960 [AXF60924.1]
GT5
  DVA43_19630 [AXF61588.1]
GT9
  DVA43_17025 (RfaQ) [AXF61123.1]
  DVA43_17020 [AXF61122.1]
  DVA43_17015 [AXF61121.1]
GT19
  DVA43_13585 [AXF60499.1]
GT20
  DVA43_03475 [AXF58670.1]
GT26
  DVA43_18835 [AXF61449.1]
GT28
  DVA43_14045 (MurG) [AXF60584.1]
GT30
  DVA43_17060 [AXF62591.1]
GT35
  DVA43_19635 [AXF61589.1]
  DVA43_19665 [AXF61595.1]
GT51
  DVA43_00560 [AXF58156.1]
  DVA43_19775 [AXF61615.1]
  DVA43_20655 [AXF61773.1]
  DVA43_13745 [AXF60529.1]
GT56
  DVA43_18825 [AXF61447.1]
GT107+GT107
  DVA43_14835 [AXF60722.1]
GT119
  DVA43_14050 [AXF60585.1]
  DVA43_11640 [AXF60144.1]
GT120
  DVA43_18830 [AXF61448.1]
GTnc
  DVA43_02715 (WcaC) [AXF58541.1]
PL9
  DVA43_17990 [AXF61298.1]
PL22
  DVA43_22505 [AXF62107.1]
CE4+GH153
  DVA43_05540 [AXF59033.1]
CE8
  DVA43_11115 [AXF60061.1]
CE9
  DVA43_11485 [AXF60122.1]
CE11
  DVA43_14015 [AXF60578.1]
AA10+CBM73
  DVA43_15315 [AXF60811.1]
CBM5
  DVA43_21905 [AXF62002.1]
CBM34+GH13
  DVA43_12885 [AXF60374.1]
CBM48+GH13
  DVA43_06365 (TreZ) [AXF59189.1]
  DVA43_19615 (GlgB) [AXF61585.1]
  DVA43_19620 [AXF61586.1]
  DVA43_06375 (GlgX) [AXF59191.1]
CBM50
  DVA43_23330 [AXF62254.1]
  DVA43_03690 [AXF58710.1]
  DVA43_22080 [AXF62036.1]
  DVA43_22810 [AXF62162.1]

This is Leclercia sp. W6.